Glycosaminoglycan biosynthesis - heparan sulfate / heparin in Drosophila grimshawi
Subsystem of Path2Models BMID000000141261, a genome-scale metabolic model of Drosophila grimshawi. It holds 9 reactions and 7 genes.
The model assigns no subsystems; reactions are grouped by the KEGG pathway of their KEGG reaction, so a group may be only a fragment of its pathway. Arrows are two-way because the pipeline did not curate directions.

1. MNXR59976_i, EC 2.4.1.225
   UDP + MNXM9333 ⇌ alpha-N-Acetyl-D-glucosaminyl-(1->4)-beta-D-glucuronosyl-(1->3)-beta-D-galactosyl-(1->3)-beta-D-galactosyl-(1->4)-beta-D-xylosylproteoglycan + UDP-alpha-D-glucuronate(3-)  (intracellular)
   Genes: sotv or ttv

2. UDP-N-acetyl-D-glucosamine:beta-D-glucuronosyl-(1->3)-beta-D-galactosyl-(1->3)-beta-D-galactosyl-(1->4)-beta-D-xylosyl-proteoglycan (MNXR59971_i), EC 2.4.1.223
   H(+) + UDP + alpha-N-Acetyl-D-glucosaminyl-(1->4)-beta-D-glucuronosyl-(1->3)-beta-D-galactosyl-(1->3)-beta-D-galactosyl-(1->4)-beta-D-xylosylproteoglycan ⇌ UDP-N-acetyl-alpha-D-glucosamine(2-) + 3-beta-D-Glucuronosyl-3-beta-D-galactosyl-4-beta-D-galactosyl-O-beta-D-xylosylprotein  (intracellular)
   Genes: botv

3. UDPglucuronate:3-beta-D-galactosyl-4-beta-D-galactosyl-O-beta-D-xylosylprotein D-glucuronosyltransferase (MNXR56699_i), EC 2.4.1.135
   UDP + 3-beta-D-Glucuronosyl-3-beta-D-galactosyl-4-beta-D-galactosyl-O-beta-D-xylosylprotein ⇌ 3-beta-D-Galactosyl-4-beta-D-galactosyl-O-beta-D-xylosylprotein + UDP-alpha-D-glucuronate(3-)  (intracellular)
   Genes: GlcAT-I

4. MNXR59969_i, EC 2.4.1.134
   UDP + 3-beta-D-Galactosyl-4-beta-D-galactosyl-O-beta-D-xylosylprotein ⇌ UDP-alpha-D-galactose + MNXM9277  (intracellular)
   Genes: beta3GalTII

5. MNXR59968_i, EC 2.4.1.133
   UDP + MNXM9277 ⇌ UDP-alpha-D-galactose + D-Xylosylprotein  (intracellular)
   Genes: beta4GalT7

6. MNXR59967_i, EC 2.4.2.26
   H(+) + UDP + D-Xylosylprotein ⇌ UDP-alpha-D-xylose + Protein serine  (intracellular)
   Genes: Dgri_GH16481

7. MNXR61388_i, EC 2.4.1.225
   UDP + MNXM97345 ⇌ MNXM13392 + UDP-alpha-D-glucuronate(3-)  (intracellular)
   Genes: sotv or ttv

8. MNXR59977_i, EC 2.4.1.224
   UDP-N-acetyl-alpha-D-glucosamine(2-) + MNXM9333 ⇌ MNXM13392 + UDP  (intracellular)
   Genes: botv

9. MNXR61389_i, EC 2.4.1.224
   UDP + MNXM97623 ⇌ UDP-N-acetyl-alpha-D-glucosamine(2-) + MNXM97345  (intracellular)
   Genes: sotv or ttv